Transport in Candidatus Endolissoclinum faulkneri L2
Subsystem of KBase model GCF_000319385.1, a genome-scale metabolic model of Candidatus Endolissoclinum faulkneri L2. It holds 33 reactions and 9 genes.
The model file names no subsystems; reactions are grouped by the subsystem or pathway that their identifiers have in BiGG, VMH, KEGG or MetaCyc, so a group may be only a fragment of its pathway.

reaction | equation | compartment | EC | gene rule | PMID
Lead (Pb+2) ABC transporter | H2O [cytosol] + ATP [cytosol] + Pb [cytosol] → ADP [cytosol] + Phosphate [cytosol] + H+ [cytosol] + Pb [extracellular space] | several | - | A1OE_RS02255 | -
oligopeptide-transporting ATPase | H2O [cytosol] + ATP [cytosol] + L-alanylglycine [extracellular space] → ADP [cytosol] + Phosphate [cytosol] + H+ [cytosol] + L-alanylglycine [cytosol] | several | 3.6.3.23, 3.A.1.5.- | A1OE_RS00950 or A1OE_RS00935 | -
Dipeptide transport via ABC system (ala-thr) | H2O [cytosol] + ATP [cytosol] + ala-L-Thr-L [extracellular space] → ADP [cytosol] + Phosphate [cytosol] + H+ [cytosol] + ala-L-Thr-L [cytosol] | several | 3.A.1.5.- | A1OE_RS00950 or A1OE_RS00935 | -
Dipeptide transport via ABC system (ala-glu) | H2O [cytosol] + ATP [cytosol] + ala-L-glu-L [extracellular space] → ADP [cytosol] + Phosphate [cytosol] + H+ [cytosol] + ala-L-glu-L [cytosol] | several | 3.A.1.5.- | A1OE_RS00950 or A1OE_RS00935 | -
oligopeptide-transporting ATPase | H2O [cytosol] + ATP [cytosol] + Cys-Gly [extracellular space] → ADP [cytosol] + Phosphate [cytosol] + H+ [cytosol] + Cys-Gly [cytosol] | several | 3.6.3.23, 3.A.1.5.- | A1OE_RS00950 or A1OE_RS00935 | -
oligopeptide-transporting ATPase | H2O [cytosol] + ATP [cytosol] + Gly-Met [extracellular space] → ADP [cytosol] + Phosphate [cytosol] + H+ [cytosol] + Gly-Met [cytosol] | several | 3.6.3.23, 3.A.1.5.- | A1OE_RS00950 or A1OE_RS00935 | -
cytochrome oxidase bo3 (ubiquinol-8: 2.5 protons) | 0.5 O2 [cytosol] + 2.5 H+ [cytosol] + Ubiquinol-8 [cytosol] → H2O [cytosol] + 2.5 H+ [extracellular space] + Ubiquinone-8 [cytosol] | several | - | A1OE_RS02085 or (A1OE_RS01885 and A1OE_RS01890) | -
oligopeptide-transporting ATPase | H2O [cytosol] + ATP [cytosol] + ala-L-asp-L [extracellular space] → ADP [cytosol] + Phosphate [cytosol] + H+ [cytosol] + ala-L-asp-L [cytosol] | several | 3.6.3.23, 3.A.1.5.- | A1OE_RS00950 or A1OE_RS00935 | -
Gly-Phe ABC transporters | H2O [cytosol] + ATP [cytosol] + Gly-Phe [extracellular space] → ADP [cytosol] + Phosphate [cytosol] + H+ [cytosol] + Gly-Phe [cytosol] | several | 3.A.1.5.- | A1OE_RS00950 or A1OE_RS00935 | -
Gly-Cys ABC transporters | H2O [cytosol] + ATP [cytosol] + Gly-Cys [extracellular space] → ADP [cytosol] + Phosphate [cytosol] + H+ [cytosol] + Gly-Cys [cytosol] | several | 3.A.1.5.- | A1OE_RS00950 or A1OE_RS00935 | -
oligopeptide-transporting ATPase | H2O [cytosol] + ATP [cytosol] + Gly-Gln [extracellular space] → ADP [cytosol] + Phosphate [cytosol] + H+ [cytosol] + Gly-Gln [cytosol] | several | 3.6.3.23, 3.A.1.5.- | A1OE_RS00950 or A1OE_RS00935 | -
ATP phosphohydrolase (vitamin B12-importing) | H2O [cytosol] + ATP [cytosol] + Vitamin B12r [extracellular space] → ADP [cytosol] + Phosphate [cytosol] + H+ [cytosol] + Vitamin B12r [cytosol] | several | 3.6.3.33 | A1OE_RS02730 and A1OE_RS02860 | -
Gly-Try ABC transporters | H2O [cytosol] + ATP [cytosol] + Gly-Tyr [extracellular space] → ADP [cytosol] + Phosphate [cytosol] + H+ [cytosol] + Gly-Tyr [cytosol] | several | 3.A.1.5.- | A1OE_RS00950 or A1OE_RS00935 | -
cobalt transport in/out via permease (no H+) | Co2+ [cytosol] ⇌ Co2+ [extracellular space] | several | - | A1OE_RS00470 | -
oligopeptide-transporting ATPase | H2O [cytosol] + ATP [cytosol] + Ala-Leu [extracellular space] → ADP [cytosol] + Phosphate [cytosol] + H+ [cytosol] + Ala-Leu [cytosol] | several | 3.6.3.23, 3.A.1.5.- | A1OE_RS00950 or A1OE_RS00935 | -
oligopeptide-transporting ATPase | H2O [cytosol] + ATP [cytosol] + gly-asp-L [extracellular space] → ADP [cytosol] + Phosphate [cytosol] + H+ [cytosol] + gly-asp-L [cytosol] | several | 3.6.3.23 | A1OE_RS00950 or A1OE_RS00935 | -
Dipeptide transport via ABC system (gly-pro-L) | H2O [cytosol] + ATP [cytosol] + gly-pro-L [extracellular space] → ADP [cytosol] + Phosphate [cytosol] + H+ [cytosol] + gly-pro-L [cytosol] | several | 3.A.1.5.- | A1OE_RS00950 or A1OE_RS00935 | -
Gly-Leu ABC transporters | H2O [cytosol] + ATP [cytosol] + Gly-Leu [extracellular space] → ADP [cytosol] + Phosphate [cytosol] + H+ [cytosol] + Gly-Leu [cytosol] | several | 3.A.1.5.- | A1OE_RS00950 or A1OE_RS00935 | -
O2 transport via diffusion | O2 [extracellular space] ⇌ O2 [cytosol] | several | - | - | -
Vitamin ABC transport | H2O [cytosol] + ATP [cytosol] + Vitamin B12 [extracellular space] → ADP [cytosol] + Phosphate [cytosol] + H+ [cytosol] + Vitamin B12 [cytosol] | several | - | A1OE_RS02730 and A1OE_RS02860 | -
Dipeptide transport via ABC system (gly-glu) | H2O [cytosol] + ATP [cytosol] + gly-glu-L [extracellular space] → ADP [cytosol] + Phosphate [cytosol] + H+ [cytosol] + gly-glu-L [cytosol] | several | - | A1OE_RS00950 or A1OE_RS00935 | -
oligopeptide-transporting ATPase | H2O [cytosol] + ATP [cytosol] + Ala-Gln [extracellular space] → ADP [cytosol] + Phosphate [cytosol] + H+ [cytosol] + Ala-Gln [cytosol] | several | 3.6.3.23, 3.A.1.5.- | A1OE_RS00950 or A1OE_RS00935 | -
Dipeptide transport via ABC system (met-ala) | H2O [cytosol] + ATP [cytosol] + met-L-ala-L [extracellular space] → ADP [cytosol] + Phosphate [cytosol] + H+ [cytosol] + met-L-ala-L [cytosol] | several | 3.A.1.5.- | A1OE_RS00950 or A1OE_RS00935 | -
Dipeptide transport via ABC system (gly-asn) | H2O [cytosol] + ATP [cytosol] + gly-asn-L [extracellular space] → ADP [cytosol] + Phosphate [cytosol] + H+ [cytosol] + gly-asn-L [cytosol] | several | 3.A.1.5.- | A1OE_RS00950 or A1OE_RS00935 | -
oligopeptide-transporting ATPase | H2O [cytosol] + ATP [cytosol] + Ala-His [extracellular space] → ADP [cytosol] + Phosphate [cytosol] + H+ [cytosol] + Ala-His [cytosol] | several | 3.6.3.23, 3.A.1.5.- | A1OE_RS00950 or A1OE_RS00935 | -
CO2 transporter via diffusion | CO2 [extracellular space] ⇌ CO2 [cytosol] | several | - | - | -
chlorideion transport out via diffusion | Cl- [extracellular space] → Cl- [cytosol] | several | - | - | -
Ammonia transport via diffusion | NH3 [extracellular space] → NH3 [cytosol] | several | - | - | -
sulfate transport in via proton symport | Sulfate [extracellular space] + H+ [extracellular space] → Sulfate [cytosol] + H+ [cytosol] | several | 2.A.53.-.- | - | -
Copper transport via ABC system | H2O [cytosol] + ATP [cytosol] + Cu2+ [extracellular space] → ADP [cytosol] + Phosphate [cytosol] + Cu2+ [cytosol] + H+ [cytosol] | several | - | A1OE_RS02255 | -
Copper-transporting ATPase | H2O [cytosol] + ATP [cytosol] + Cu2+ [cytosol] → ADP [cytosol] + Phosphate [cytosol] + Cu2+ [extracellular space] + H+ [cytosol] | several | 3.6.3.-, 3.6.3.4, 3.A.3.-.- | A1OE_RS02255 | -
Mg2+-importing ATPase | H2O [cytosol] + ATP [cytosol] + Mg [extracellular space] → ADP [cytosol] + Phosphate [cytosol] + H+ [cytosol] + Mg [cytosol] | several | 3.6.3.2, 7.2.2.m | - | -
magnesium transport in/out via permease (no H+) | Mg [cytosol] ⇌ Mg [extracellular space] | several | 1.A.35.-.- | A1OE_RS00470 | -